One subsystem of EMBL GEMs Myxococcus fulvus HW 1, a genome-scale metabolic model of Myxococcus fulvus HW 1: 6 reactions and 7 genes.
The model file names no subsystems; reactions are grouped by the subsystem or pathway that their identifiers have in BiGG, VMH, KEGG or MetaCyc, so a group may be only a fragment of its pathway.

1. Isocitrate lyase, EC 4.1.3.1
   Isocitrate → Glyoxylate + Succinate  (cytosol)
   Genes: WP_013937927.1

2. Malate synthase, EC 2.3.3.9
   Acetyl-CoA + Glyoxylate + H2O → CoA + H+ + L-Malate  (cytosol)
   Genes: WP_013937928.1

3. Inorganic diphosphatase, EC 3.6.1.1
   H2O + Diphosphate → H+ + 2 Phosphate  (cytosol)
   Genes: WP_013935980.1 or WP_013938026.1 or WP_013941053.1

4. Inorganic triphosphatase, EC 3.6.1.25
   H2O + Inorganic triphosphate → H+ + Phosphate + Diphosphate  (cytosol)
   Genes: WP_013938026.1 or WP_013941053.1

5. Phosphoenolpyruvate carboxylase, EC 4.1.1.31
   CO2 + H2O + Phosphoenolpyruvate → H+ + Oxaloacetate + Phosphate  (cytosol)
   Genes: WP_013941148.1

6. Phosphoenolpyruvate carboxykinase, EC 4.1.1.49
   ATP + Oxaloacetate → ADP + CO2 + Phosphoenolpyruvate  (cytosol)
   Genes: WP_043712315.1

Subsystem: Anaplerotic Reactions